H2-Aa
Organism: Mus musculus (translated from human by orthology)
Evidence: text mining, prediction, high-throughput screens or automatic expansion of pathway diagrams; not curated as such by hand
Identifier: P14438
Protein name: H-2 class II histocompatibility antigen, A-U alpha chain (Fragment)

Text-mined or predicted regulation:
Ctcf (Transcriptional repressor CTCF) induces transcription of H2-Aa [ENCODE-distal, ExTRI, PAZAR, DoRothEA confidence D; PMID 18347100]
Nfat5 (Nuclear factor of activated T-cells 5) induces transcription of H2-Aa [ExTRI; PMID 19138132]
Sp1 induces transcription of H2-Aa [ENCODE-distal, ExTRI; PMID 19750005]
Transcription factors without a cited paper, each regulates transcription of H2-Aa: Batf, Bcl11a, Chd2, Ebf1, Ep300, Mef2a, Nfkb1, Pax5, Rad21, Smc3, Srf, Usf2, Yy1, Zeb1 [ENCODE-distal]; Foxa1 [PAZAR, DoRothEA confidence D]; Spi1 [ARACNe-GTEx, ENCODE-distal, PAZAR, DoRothEA confidence D]; Tbp [ENCODE-distal, ENCODE-proximal]